MapMan bin: Protein biosynthesis > ribosome biogenesis > rRNA biosynthesis > rRNA transcription > rDNA transcriptional regulator (NOF1)
Species: Lupinus albus
Database: MapMan bin assignment (PLAZA 5.0)
Identifier: 17.1.1.1.2
Parent bin: Protein biosynthesis > ribosome biogenesis > rRNA biosynthesis > rRNA transcription

Genes assigned to this bin (1):
- Lalb_Chr02g0148081
